Sulfoquinovose metabolism - Cronobacter sakazakii ES15
KEGG pathway csk00566
Organism: Cronobacter sakazakii ES15 (Prokaryotes > Bacteria > Enterobacteria > Cronobacter)
Genes are placed on KEGG's reference pathway by orthology. The organism may not use every step.

## Sulfoquinovose degradation, sulfoglycolytic Embden-Meyerhof pathway, beta-sulfoquinovose => (S)-DHPS (module M01049, complete in this genome)
1. 6-Sulfo-beta-D-quinovose <=> 6-Deoxy-6-sulfo-D-fructose (R10765, EC 5.3.1.31). Catalysed by sulfoquinovose isomerase: ES15_0035.
2. 6-Deoxy-6-sulfo-D-fructose => 6-Deoxy-6-sulfo-D-fructose 1-phosphate. ATP + 6-Deoxy-6-sulfo-D-fructose <=> ADP + 6-Deoxy-6-sulfo-D-fructose 1-phosphate (R10970, EC 2.7.1.184). Catalysed by sulfofructose kinase: ES15_0038.
3. 6-Deoxy-6-sulfo-D-fructose 1-phosphate => (2S)-3-Sulfolactaldehyde. 6-Deoxy-6-sulfo-D-fructose 1-phosphate <=> Glycerone phosphate + (2S)-3-Sulfolactaldehyde (R10760, EC 4.1.2.57). Catalysed by sulfofructosephosphate aldolase: ES15_0036.
4. (2S)-3-Sulfolactaldehyde => (2S)-2,3-Dihydroxypropane-1-sulfonate. (2S)-2,3-Dihydroxypropane-1-sulfonate + NAD+ <=> (2S)-3-Sulfolactaldehyde + NADH + H+ (R10719, EC 1.1.1.373). Catalysed by 4-hydroxybutyrate dehydrogenase / sulfolactaldehyde 3-reductase: ES15_0037.

## Further reactions
  (2R)-3-Sulfolactate <=> 3-Sulfopyruvate. (2R)-3-Sulfolactate + NAD+ <=> 3-Sulfopyruvate + NADH + H+ (R07136, EC 1.1.1.37). Catalysed by malate dehydrogenase: mdh (ES15_3571).

## Other genes on the map
  yihQ (ES15_0033): alpha-glucosidase YihQ [K15922; EC 3.2.1.199]
  ES15_0034: putative aldose-1-epimerase [K28636; EC 5.1.3.43]

## Modules complete in this genome
  Sulfoquinovose degradation, sulfoglycolytic Embden-Meyerhof pathway, beta-sulfoquinovose => (S)-DHPS (M01049)
